Organism: Acinetobacter qingfengensis. Proteins placed by automatic annotation (unreviewed entries).

Sub-pathway: dimethylallyl diphosphate from (2E)-4-hydroxy-3-methylbutenyl diphosphate
Step 1 of 1: 4-hydroxy-3-methylbut-2-enyl diphosphate reductase (EC 1.17.7.4). Genes: ispH (BJI46_06575, A0A1E7QXJ5)
  dimethylallyl diphosphate + 2 oxidized [2Fe-2S]-[ferredoxin] + H2O = (2E)-4-hydroxy-3-methylbut-2-enyl diphosphate + 2 reduced [2Fe-2S]-[ferredoxin] + 2 H(+) [RHEA:24825]
  isopentenyl diphosphate + 2 oxidized [2Fe-2S]-[ferredoxin] + H2O = (2E)-4-hydroxy-3-methylbut-2-enyl diphosphate + 2 reduced [2Fe-2S]-[ferredoxin] + 2 H(+) [RHEA:24488]

Pathway: dimethylallyl diphosphate biosynthesis (isoprenoid biosynthesis) in Acinetobacter qingfengensis.
